# Folate transport and metabolism - Streptomyces fungicidicus
KEGG pathway sfug04981
Organism: Streptomyces fungicidicus (Prokaryotes > Bacteria > Actinomycetota > Streptomyces)
Derived from the reference map by orthology, which does not show that the pathway is active here.
Only part of this genome's gene assignments is listed here.
Class: Organismal Systems > Digestive system

Genes:
* CNQ36_33240: dihydrofolate reductase [K00287; EC 1.5.1.3]
* CNQ36_26215: homocysteine S-methyltransferase [K00547; EC 2.1.1.10]
* metH (CNQ36_06970): methionine synthase [K00548; EC 2.1.1.13]
* CNQ36_33245: thymidylate synthase [K00560; EC 2.1.1.45]
* CNQ36_21790: serine hydroxymethyltransferase [K00600; EC 2.1.2.1]
* CNQ36_24430: serine hydroxymethyltransferase [K00600; EC 2.1.2.1]
* CNQ36_25030: serine hydroxymethyltransferase [K00600; EC 2.1.2.1]
* CNQ36_14575: 5-formyltetrahydrofolate cyclo-ligase [K01934; EC 6.3.3.2]
* CNQ36_24150: 5-formyltetrahydrofolate cyclo-ligase [K01934; EC 6.3.3.2]
